# Pentose phosphate pathway - Streptococcus dentalis
KEGG pathway sden00030
Organism: Streptococcus dentalis (Prokaryotes > Bacteria > Bacilli > Streptococcus)
Projected from a reference pathway through KEGG orthologs, so not all of it need apply to this organism.
Class: Metabolism > Carbohydrate metabolism

[Pentose phosphate pathway, oxidative phase, glucose-6P => ribulose-5P (module M00006, complete in this genome)]
1) beta-D-Glucose 6-phosphate => D-Glucono-1,5-lactone 6-phosphate. beta-D-Glucose 6-phosphate + NADP+ <=> D-Glucono-1,5-lactone 6-phosphate + NADPH + H+ (R02736, EC 1.1.1.363, 1.1.1.49). Catalysed by glucose-6-phosphate 1-dehydrogenase: zwf (SM121_05075). Alternatively: beta-D-Glucose 6-phosphate + NAD+ <=> D-Glucono-1,5-lactone 6-phosphate + NADH + H+ (R10907, EC 1.1.1.363). Catalysed by glucose-6-phosphate 1-dehydrogenase: zwf.
2) D-Glucono-1,5-lactone 6-phosphate => 6-Phospho-D-gluconate. D-Glucono-1,5-lactone 6-phosphate + H2O <=> 6-Phospho-D-gluconate (R02035, EC 3.1.1.31). Catalysed by 6-phosphogluconolactonase: SM121_05350.
3) 6-Phospho-D-gluconate => D-Ribulose 5-phosphate. 6-Phospho-D-gluconate + NADP+ <=> D-Ribulose 5-phosphate + CO2 + NADPH + H+ (R01528, EC 1.1.1.44). Catalysed by 6-phosphogluconate dehydrogenase: gndA (SM121_04140). Alternatively: 6-Phospho-D-gluconate + NAD+ <=> D-Ribulose 5-phosphate + CO2 + NADH + H+ (R10221, EC 1.1.1.343). Catalysed by 6-phosphogluconate dehydrogenase: gndA.

[Pentose phosphate pathway (Pentose phosphate cycle) (module M00004, partly present)]
1) beta-D-Glucose 6-phosphate => D-Glucono-1,5-lactone 6-phosphate. Reaction R02736 (zwf), as in step 1 of module M00006. Alternatively: Reaction R10907 (zwf), as in step 1 of module M00006.
2) D-Glucono-1,5-lactone 6-phosphate => 6-Phospho-D-gluconate. Reaction R02035 (SM121_05350), as in step 2 of module M00006.
3) 6-Phospho-D-gluconate => D-Ribulose 5-phosphate. Reaction R01528 (gndA), as in step 3 of module M00006. Alternatively: Reaction R10221 (gndA), as in step 3 of module M00006.
4) D-Ribulose 5-phosphate <=> D-Xylulose 5-phosphate (R01529, EC 5.1.3.1). Catalysed by ribulose-phosphate 3-epimerase: rpe (SM121_03180).
5) From the product of step 3: D-Ribulose 5-phosphate <=> D-Ribose 5-phosphate. D-Ribose 5-phosphate <=> D-Ribulose 5-phosphate (R01056, EC 5.3.1.6). Catalysed by ribose 5-phosphate isomerase A: rpiA (SM121_07370).
6) D-Ribose 5-phosphate + D-Xylulose 5-phosphate <=> Sedoheptulose 7-phosphate + D-Glyceraldehyde 3-phosphate. Reaction R01641. No gene is listed for this step.
7) Sedoheptulose 7-phosphate + D-Glyceraldehyde 3-phosphate <=> D-Erythrose 4-phosphate + D-Fructose 6-phosphate. Reaction R08575. No gene is listed for this step.
8) D-Erythrose 4-phosphate + D-Xylulose 5-phosphate <=> D-Fructose 6-phosphate + D-Glyceraldehyde 3-phosphate. Reaction R01067. No gene is listed for this step.
9) D-Fructose 6-phosphate <=> alpha-D-Glucose 6-phosphate. alpha-D-Glucose 6-phosphate <=> D-Fructose 6-phosphate (R13199, EC 5.3.1.9). Catalysed by glucose-6-phosphate isomerase: SM121_02900.
10) alpha-D-Glucose 6-phosphate <=> beta-D-Glucose 6-phosphate (R02739, EC 5.3.1.9). Catalysed by glucose-6-phosphate isomerase: SM121_02900.

[Formaldehyde assimilation, ribulose monophosphate pathway (module M00345, partly present)]
1) D-Ribulose 5-phosphate + Formaldehyde <=> D-arabino-Hex-3-ulose 6-phosphate. Reaction R05338. No gene is listed for this step.
2) D-arabino-Hex-3-ulose 6-phosphate <=> D-Fructose 6-phosphate. Reaction R05339. No gene is listed for this step.
3) D-Fructose 6-phosphate => D-Fructose 1,6-bisphosphate. ATP + D-Fructose 6-phosphate <=> ADP + D-Fructose 1,6-bisphosphate (R00756, EC 2.7.1.11). Catalysed by 6-phosphofructokinase 1: pfkA (SM121_08045).
4) D-Fructose 1,6-bisphosphate <=> D-Glyceraldehyde 3-phosphate. D-Fructose 1,6-bisphosphate <=> Glycerone phosphate + D-Glyceraldehyde 3-phosphate (R01068, EC 4.1.2.13). Catalysed by fructose-bisphosphate aldolase, class II: SM121_00240.

[Further reactions]
- D-Ribose 5-phosphate <=> 5-Phospho-alpha-D-ribose 1-diphosphate. ATP + D-Ribose 5-phosphate <=> AMP + 5-Phospho-alpha-D-ribose 1-diphosphate (R01049, EC 2.7.6.1). Catalysed by ribose-phosphate pyrophosphokinase: SM121_02010, SM121_07110.
- D-Xylulose 5-phosphate => D-Glyceraldehyde 3-phosphate. D-Xylulose 5-phosphate + Orthophosphate <=> Acetyl phosphate + D-Glyceraldehyde 3-phosphate + H2O (R01621, EC 4.1.2.9). Catalysed by xylulose-5-phosphate/fructose-6-phosphate phosphoketolase: SM121_03785.
- alpha-D-Glucose 6-phosphate <=> beta-D-Fructose 6-phosphate (R02740, EC 5.3.1.9). Catalysed by glucose-6-phosphate isomerase: SM121_02900.
- alpha-D-Ribose 1-phosphate <=> D-Ribose 5-phosphate (R01057, EC 5.4.2.2, 5.4.2.7). Catalysed by phosphoglucomutase: SM121_07070; phosphopentomutase: SM121_07365.
- 2-Deoxy-D-ribose 1-phosphate <=> 2-Deoxy-D-ribose 5-phosphate (R02749, EC 5.4.2.7). Catalysed by phosphopentomutase: SM121_07365.
- 2-Deoxy-D-ribose 5-phosphate <=> D-Glyceraldehyde 3-phosphate. 2-Deoxy-D-ribose 5-phosphate <=> D-Glyceraldehyde 3-phosphate + Acetaldehyde (R01066, EC 4.1.2.4). Catalysed by deoxyribose-phosphate aldolase: deoC (SM121_06195).

[Modules complete in this genome]
- PRPP biosynthesis, ribose-5P => PRPP (M00005)
- Pentose phosphate pathway, oxidative phase, glucose-6P => ribulose-5P (M00006)
